A KEGG organism pathway
Organism: Octopus sinensis (East Asian common octopus) (Eukaryotes > Animals > other Protostomes > Mollusks)
Genes are placed on KEGG's reference pathway by orthology. The organism may not use every step.

Interactions and regulation (reference wiring, genes placed by orthology):
* 115212750 [AMFR] activates the complex of 115211828 [RP-L40e]/115210833 [RP-S27Ae]/115209752 [UBB_C] + 115224764 [MFN2] group (115224764 [MFN2], 115210184 [RHOT1], 115220344 [FKBP8], 115211897 [TOM70]) by ubiquitination.
* 115212798 [SMURF] activates the complex of 115211828 [RP-L40e]/115210833 [RP-S27Ae]/115209752 [UBB_C] + 115224764 [MFN2] group by ubiquitination.
* 115209082 [TRAF2] activates the complex of 115211828 [RP-L40e]/115210833 [RP-S27Ae]/115209752 [UBB_C] + 115224764 [MFN2] group by ubiquitination.
* 115218856 [MARCH5]/115227712 [MARCH5] activates the complex of 115211828 [RP-L40e]/115210833 [RP-S27Ae]/115209752 [UBB_C] + 115224764 [MFN2] group by ubiquitination.
* The complex of 115217988 [PINK1] + 115211792 [TOM40]/115228152 [TOM40] + 115211897 [TOM70] + 115209217 [TOM20] activates 115223863 [SIAH1], 115215597 [ARIH1] and 115223273 [BECN].
* The complex of 115217988 [PINK1] + 115211792 [TOM40]/115228152 [TOM40] + 115211897 [TOM70] + 115209217 [TOM20] activates 115230822 [PARK2]/118767830 [PARK2] by phosphorylation.
* 115215597 [ARIH1] activates the complex of 115211828 [RP-L40e]/115210833 [RP-S27Ae]/115209752 [UBB_C] + 115224764 [MFN2] group by ubiquitination.
* 115223863 [SIAH1] activates the complex of 115211828 [RP-L40e]/115210833 [RP-S27Ae]/115209752 [UBB_C] + 115224764 [MFN2] group by ubiquitination.
* 115230822 [PARK2]/118767830 [PARK2] activates the complex of 115211828 [RP-L40e]/115210833 [RP-S27Ae]/115209752 [UBB_C] + 115224764 [MFN2] group by ubiquitination.
* 115230822 [PARK2]/118767830 [PARK2] inhibits 115224764 [MFN2].
* 115224764 [MFN2] binds 115209186 [OPA1].
* 115217988 [PINK1] activates 115228475 [BCL2L1] by phosphorylation.
* 115228475 [BCL2L1] inhibits 115222597 [PGAM5].
* 115222597 [PGAM5] inhibits 115210420 [FUNDC1]/115213500 [FUNDC1] by dephosphorylation.
* 115210420 [FUNDC1]/115213500 [FUNDC1] binds 115218840 [GABARAP] group (115218840 [GABARAP], 115222479 [GABARAP], 115214160 [MAP1LC], 115218128 [MAP1LC]).
* 115223431 [HUWE1] activates the complex of 115211828 [RP-L40e]/115210833 [RP-S27Ae]/115209752 [UBB_C] + 115224764 [MFN2] group by ubiquitination.
* 115210407 [TBK1] activates 115211761 [SQSTM1]/115214023 [SQSTM1] by phosphorylation.
* 115211761 [SQSTM1]/115214023 [SQSTM1] binds 115218840 [GABARAP] group.
* 115219776 [USP8] activates 115230822 [PARK2]/118767830 [PARK2].
* 115221316 [USP15] inhibits 115224764 [MFN2] group.
* 115224764 [MFN2] group binds 115220691 [TAX1BP1], 115211761 [SQSTM1]/115214023 [SQSTM1] and 115209881 [NBR1].
* 115220691 [TAX1BP1] binds 115218840 [GABARAP] group.
* 115209881 [NBR1] binds 115218840 [GABARAP] group.
* 115224379 [USP30] inhibits 115224764 [MFN2] group.
* 115220694 [CSNK2A]/115214767 [CSNK2B]/115231477 [CSNK2B] inhibits 115210420 [FUNDC1]/115213500 [FUNDC1] by phosphorylation.
* 115229745 [SRC] inhibits 115210420 [FUNDC1]/115213500 [FUNDC1] by phosphorylation.
* 115230863 [BNIP3] binds 115218840 [GABARAP] group.
* 115223006 [EIF2AK3] activates 115215513 [EIF2S1] by phosphorylation.
* 115215513 [EIF2S1] activates 115213971 [ATF4].
* 115213971 [ATF4] induces expression of 115230822 [PARK2]/118767830 [PARK2].
* 115220678 [JNK] activates 115214910 [JUN] by phosphorylation.
* 115217075 [RELA] represses expression of 115230863 [BNIP3].
* 115220344 [FKBP8] binds 115218840 [GABARAP] group.
* 115213447 [SAM50]/115220380 [SAM50] binds 115218840 [GABARAP] group.
* 115216473 [PHB2] binds 115218840 [GABARAP] group.
* 115220817 [MTX]/115223928 [MTX] binds 115218840 [GABARAP] group.
* 115224287 [RABGEF1] activates 115215519 [RAB5B].
* The complex of 115212493 [MON1] + 115212356 [CCZ1] activates 115212827 [RAB7A]/115229774 [RAB7A].
* 115230822 [PARK2]/118767830 [PARK2] indirectly activates 115210374 [TFE3].
* 115222228 [FIS1] activates 115228580 [TBC1D15]/115231491 [TBC1D15].
* 115228580 [TBC1D15]/115231491 [TBC1D15] activates 115212827 [RAB7A]/115229774 [RAB7A].

Genes:
* 115217988: serine/threonine-protein kinase PINK1, mitochondrial [K05688; EC 2.7.11.1]
* 115211792: mitochondrial import receptor subunit TOM40 homolog [K11518]
* 115228152: mitochondrial import receptor subunit TOM40 homolog [K11518]
* 115209217: mitochondrial import receptor subunit TOM20 homolog [K17770]
* 115211897: mitochondrial import receptor subunit TOM70 [K17768]
* 115230822: E3 ubiquitin-protein ligase parkin [K04556; EC 2.3.2.31]
* 118767830: uncharacterized protein LOC118767830 [K04556; EC 2.3.2.31]
* 115218856: E3 ubiquitin-protein ligase MARCHF5 isoform X1 [K10660; EC 2.3.2.27]
* 115227712: E3 ubiquitin-protein ligase MARCHF5-like [K10660; EC 2.3.2.27]
* 115209082: TNF receptor-associated factor 2 isoform X1 [K03173; EC 2.3.2.27]
* 115212798: E3 ubiquitin-protein ligase SMURF2 isoform X1 [K04678; EC 2.3.2.26]
* 115212750: E3 ubiquitin-protein ligase AMFR [K10636; EC 2.3.2.36]
* 115223431: E3 ubiquitin-protein ligase HUWE1 isoform X3 [K10592; EC 2.3.2.26]
* 115223863: E3 ubiquitin-protein ligase SIAH1A [K04506; EC 2.3.2.27]
* 115215597: E3 ubiquitin-protein ligase arih1l isoform X1 [K11968; EC 2.3.2.31]
* 115224764: mitofusin-2 isoform X3 [K06030; EC 3.6.5.-]
* 115210184: mitochondrial Rho GTPase 1 isoform X2 [K07870; EC 3.6.5.-]
* 115211828: ubiquitin-60S ribosomal protein L40 [K02927]
* 115210833: ubiquitin-40S ribosomal protein S27a [K02977]
* 115209752: polyubiquitin-C [K08770]
* 115220691: tax1-binding protein 1 homolog B [K21347]
* 115211761: protein ref(2)P [K14381]
* 115214023: sequestosome-1 [K14381]
* 115209881: next to BRCA1 gene 1 protein isoform X1 [K17987]
* 115210407: inhibitor of nuclear factor kappa-B kinase subunit epsilon [K05410; EC 2.7.11.10]
* 115218840: gamma-aminobutyric acid receptor-associated protein-like 2 [K08341]
* 115222479: gamma-aminobutyric acid receptor-associated protein [K08341]
* 115214160: microtubule-associated proteins 1A/1B light chain 3A [K10435]
* 115218128: microtubule-associated proteins 1A/1B light chain 3B-like [K10435]
* 115223273: beclin-1 [K08334]
* 115219776: ubiquitin carboxyl-terminal hydrolase 8 [K11839; EC 3.4.19.12]
* 115221316: ubiquitin carboxyl-terminal hydrolase 15 [K21343; EC 3.4.19.12]
* 115224379: ubiquitin carboxyl-terminal hydrolase 30 [K11851; EC 3.4.19.12]
* 115228475: anti-apoptotic protein NR13 [K04570]
* 115222597: serine/threonine-protein phosphatase PGAM5, mitochondrial [K15637; EC 3.1.3.16]
* 115220694: casein kinase II subunit alpha isoform X1 [K03097; EC 2.7.11.1]
* 115214767: casein kinase II subunit beta isoform X3 [K03115]
* 115231477: casein kinase II subunit beta-like [K03115]
* 115229745: spermatocyte protein spe-8-like [K05704; EC 2.7.10.2]
* 115210420: FUN14 domain-containing protein 1-like [K17986]
* 115213500: FUN14 domain-containing protein 1-like [K17986]
* 115230863: BCL2/adenovirus E1B 19 kDa protein-interacting protein 3 [K15464]
* 115220344: peptidyl-prolyl cis-trans isomerase FKBP8 isoform X2 [K09574; EC 5.2.1.8]
* 115213447: sorting and assembly machinery component 50 homolog [K07277]
* 115220380: sorting and assembly machinery component 50 homolog [K07277]
* 115216473: prohibitin-2 [K17081]
* 115220817: metaxin-2 isoform X2 [K17776]
* 115223928: metaxin-1 [K17776]
* 115223006: eukaryotic translation initiation factor 2-alpha kinase [K08860; EC 2.7.11.1]
* 115215513: eukaryotic translation initiation factor 2 subunit 1 [K03237]
* 115213971: cyclic AMP-dependent transcription factor ATF-4 [K04374]
* 115220678: stress-activated protein kinase JNK isoform X1 [K04440; EC 2.7.11.24]
* 115214910: transcription factor AP-1 [K04448]
* 115217075: putative transcription factor p65 homolog [K04735]
* 115209302: GTPase HRas isoform X1 [K07827]
* 115230002: ras-related protein Rap-2a-like [K07827]
* 115216509: ras-related protein M-Ras [K07831]
* 115215617: ras-related protein R-Ras2 [K07830]
* 115210374: microphthalmia-associated transcription factor isoform X1 [K09105]
* 115224287: rab5 GDP/GTP exchange factor isoform X1 [K20131]
* 115215519: ras-related protein Rab-5B [K07888]
* 115212493: protein SAND [K20195]
* 115212356: vacuolar fusion protein CCZ1 homolog [K27045]
* 115212827: ras-related protein Rab-7a [K07897; EC 3.6.5.2]
* 115229774: probable Ras-related protein Rab7 [K07897; EC 3.6.5.2]
* 115228580: TBC1 domain family member 15 isoform X1 [K20168]
* 115231491: uncharacterized protein LOC115231491 isoform X1 [K20168]
* 115222228: mitochondrial fission 1 protein [K17969]
* 115216494: autophagy-related protein 9A [K17907]
* 115209186: dynamin-like 120 kDa protein, mitochondrial isoform X1 [K17079; EC 3.6.5.5]
* 115213827: transitional endoplasmic reticulum ATPase [K13525]
* 115229989: transitional endoplasmic reticulum ATPase-like [K13525]

Name of this pathway: Mitophagy - animal - Octopus sinensis (East Asian common octopus)
KEGG pathway osn04137
Class: Cellular Processes > Transport and catabolism
